Organism: Trochodendron aralioides
Source: MapMan bin assignment (PLAZA 5.0)

Genes assigned to this bin (3):
- TAR362G1095
- TAR381G0969
- TAR633G0328

MapMan bin: Lipid metabolism > lipid degradation > sphingolipid degradation > glucosylceramidase (GCD)
Identifier: 5.7.5.1
Parent bin: Lipid metabolism > lipid degradation > sphingolipid degradation
